Ergothioneine biosynthesis in Rhodococcus pyridinivorans

Class: Amino-acid biosynthesis. Proteins placed by automatic annotation (unreviewed entries).

Member: glutamate--cysteine ligase (EC 6.3.2.2). Genes: egtA (INP59_05465, A0A7M2XQ00)
  L-cysteine + L-glutamate + ATP = gamma-L-glutamyl-L-cysteine + ADP + phosphate + H(+) [RHEA:13285]
Member: gamma-glutamyl hercynylcysteine S-oxide synthase (EC 1.14.99.50). Genes: egtB (INP59_05470, A0A7M2XPM7)
  gamma-L-glutamyl-L-cysteine + hercynine + O2 = gamma-L-glutamyl-hercynylcysteine S-oxide + H2O [RHEA:42672]
Member: gamma-glutamyl hercynylcysteine S-oxide hydrolase (EC 3.5.1.118). Genes: egtC (INP59_05475, A0A7T7LJM9)
  gamma-L-glutamyl-hercynylcysteine S-oxide + H2O = S-(hercyn-2-yl)-L-cysteine S-oxide + L-glutamate [RHEA:42684]
Member: hercynylcysteine S-oxide lyase (EC 4.4.1.36). Genes: egtE (INP59_05460, A0A7M2XPP9)
  S-(hercyn-2-yl)-L-cysteine S-oxide + AH2 + H(+) = ergothioneine + pyruvate + A + NH4(+) [RHEA:42688]
